Pathway: Porphyrin metabolism - Polyergus mexicanus
KEGG pathway pmec00860
Organism: Polyergus mexicanus (Eukaryotes > Animals > Insects > Hymenoptera)
Genes are placed on KEGG's reference pathway by orthology. The organism may not use every step.
Class: Metabolism > Metabolism of cofactors and vitamins

[Heme biosynthesis, plants and bacteria, glutamate => heme (module M00121, partly present)]
1) L-Glutamate => L-Glutamyl-tRNA(Glu). tRNA(Glu) + L-Glutamate + ATP <=> L-Glutamyl-tRNA(Glu) + Diphosphate + AMP (R05578, EC 6.1.1.17). Catalysed by glutamyl-tRNA synthetase: Glurs-m (138936310); bifunctional glutamyl/prolyl-tRNA synthetase: Gluprors (138933782).
2) L-Glutamyl-tRNA(Glu) => (S)-4-Amino-5-oxopentanoate. Reaction R04109. No gene is listed for this step.
3) (S)-4-Amino-5-oxopentanoate => 5-Aminolevulinate. Reaction R02272. No gene is listed for this step.
4) 5-Aminolevulinate => Porphobilinogen. Reaction R00036. No gene is listed for this step.
5) Porphobilinogen => Hydroxymethylbilane. 4 Porphobilinogen + H2O <=> Hydroxymethylbilane + 4 Ammonia (R00084, EC 2.5.1.61). Catalysed by hydroxymethylbilane synthase: L(3)02640 (138935334).
6) Hydroxymethylbilane => Uroporphyrinogen III. Hydroxymethylbilane <=> Uroporphyrinogen III + H2O (R03165, EC 4.2.1.75). Catalysed by uroporphyrinogen-III synthase: Uros1 (138939141).
7) Uroporphyrinogen III => Coproporphyrinogen III. Uroporphyrinogen III <=> Coproporphyrinogen III + 4 CO2 (R03197, EC 4.1.1.37). Catalysed by uroporphyrinogen decarboxylase: Urod (138934985).
8) Coproporphyrinogen III => Protoporphyrinogen IX. Coproporphyrinogen III + Oxygen <=> Protoporphyrinogen IX + 2 CO2 + 2 H2O (R03220, EC 1.3.3.3). Catalysed by coproporphyrinogen III oxidase: Coprox (138945005).
9) Protoporphyrinogen IX => Protoporphyrin. Protoporphyrinogen IX + 3 Oxygen <=> Protoporphyrin + 3 Hydrogen peroxide (R03222, EC 1.3.3.4). Catalysed by protoporphyrinogen/coproporphyrinogen III oxidase: Ppox (138932063).
10) Protoporphyrin => Heme. Protoporphyrin + Fe2+ <=> Heme + 2 H+ (R00310, EC 4.98.1.1). Catalysed by protoporphyrin/coproporphyrin ferrochelatase: Fech (138942715).

[Heme biosynthesis, bacteria, glutamyl-tRNA => coproporphyrin III => heme (module M00926, partly present)]
1) L-Glutamyl-tRNA(Glu) => (S)-4-Amino-5-oxopentanoate. Reaction R04109. No gene is listed for this step.
2) (S)-4-Amino-5-oxopentanoate => 5-Aminolevulinate. Reaction R02272. No gene is listed for this step.
3) 5-Aminolevulinate => Porphobilinogen. Reaction R00036. No gene is listed for this step.
4) Porphobilinogen => Hydroxymethylbilane. Reaction R00084 (L(3)02640), as in step 5 of module M00121.
5) Hydroxymethylbilane => Uroporphyrinogen III. Reaction R03165 (Uros1), as in step 6 of module M00121.
6) Uroporphyrinogen III => Coproporphyrinogen III. Reaction R03197 (Urod), as in step 7 of module M00121.
7) Coproporphyrinogen III => Coproporphyrin III. Coproporphyrinogen III + 3 Oxygen <=> Coproporphyrin III + 3 Hydrogen peroxide (R04178, EC 1.3.3.15). Catalysed by protoporphyrinogen/coproporphyrinogen III oxidase: Ppox.
8) Coproporphyrin III => Fe-coproporphyrin III. Fe-coproporphyrin III + 2 H+ <=> Coproporphyrin III + Fe2+ (R11329, EC 4.99.1.9). Catalysed by protoporphyrin/coproporphyrin ferrochelatase: Fech.
9) Fe-coproporphyrin III => Heme. Reaction R11522. No gene is listed for this step.

[Further reactions]
- Cob(II)yrinate a,c diamide => Adenosyl cobyrinate a,c diamide. 2 ATP + 2 Cob(II)yrinate a,c diamide + [Reduced NADPH---hemoprotein reductase] <=> 2 Triphosphate + 2 Adenosyl cobyrinate a,c diamide + [Oxidized NADPH---hemoprotein reductase] (R12184, EC 2.5.1.17). Catalysed by cob(I)alamin adenosyltransferase: 138943186.
- Glycine => 5-Aminolevulinate. Succinyl-CoA + Glycine <=> 5-Aminolevulinate + CoA + CO2 (R00830, EC 2.3.1.37). Catalysed by 5-aminolevulinate synthase: Alas (138940135).
- Cob(I)yrinate a,c diamide => Adenosyl cobyrinate a,c diamide. Cob(I)yrinate a,c diamide + ATP <=> Adenosyl cobyrinate a,c diamide + Triphosphate (R05220, EC 2.5.1.17). Catalysed by cob(I)alamin adenosyltransferase: 138943186.
- Uroporphyrinogen I => Coproporphyrinogen I. Uroporphyrinogen I <=> Coproporphyrinogen I + 4 CO2 (R04972, EC 4.1.1.37). Catalysed by uroporphyrinogen decarboxylase: Urod.
- Heme <=> Biliverdin + Fe2+. Heme + 3 [Reduced NADPH---hemoprotein reductase] + 3 Oxygen <=> Biliverdin + CO + Fe2+ + 3 [Oxidized NADPH---hemoprotein reductase] + 3 H2O (R00311, EC 1.14.14.18). Catalysed by heme oxygenase 2: Ho (138934459).
- Fe2+ => Fe3+. Oxygen + 4 Fe2+ + 4 H+ <=> 4 Fe3+ + 2 H2O (R00078, EC 1.16.3.1). Catalysed by ferritin heavy chain: Fer1hch (138933677), 138939181; ferritin, mitochondrial: 138935330; frataxin: Fh (138932265).
- Biliverdin => Bilirubin. Bilirubin + NAD+ <=> Biliverdin + NADH + H+ (R02391, EC 1.3.1.24). Catalysed by biliverdin reductase / flavin reductase: 138941039.
- Bilirubin => Bilirubin beta-diglucuronide. 2 UDP-glucuronate + Bilirubin <=> 2 UDP + Bilirubin beta-diglucuronide (R02389, EC 2.4.1.17). Catalysed by glucuronosyltransferase: 138934500, 138934809, 138935447, 138935465, 138937476, 138937755, 138938200, 138938201, 138938268, 138939418, 138940045, 138941092, 138945093.
- Bilirubin beta-diglucuronide => D-Urobilinogen. Bilirubin beta-diglucuronide + 2 H2O + 3 Reduced acceptor <=> D-Urobilinogen + 2 D-Glucuronate + 3 Acceptor (R04979, EC 3.2.1.31). Catalysed by beta-glucuronidase: 138934256.
- Biliverdin => Bilirubin. Bilirubin + NADP+ <=> Biliverdin + NADPH + H+ (R02393, EC 1.3.1.24). Catalysed by biliverdin reductase / flavin reductase: 138941039.
- Heme => Cytochrome c. Cytochrome c <=> Apocytochrome c + Heme (R02480, EC 4.4.1.17). Catalysed by cytochrome c heme-lyase: Cchl (138936393).
- Heme => Heme O. Heme + H2O + trans,trans-Farnesyl diphosphate <=> Heme O + Diphosphate (R07411, EC 2.5.1.141). Catalysed by heme o synthase: Cox10 (138939638).
- Heme O => Heme A. Heme O + H2O + 2 Acceptor <=> Heme A + 2 Reduced acceptor (R07412, EC 1.17.99.9). Catalysed by heme a synthase: 138934527.
- Cob(I)alamin => Cobamide coenzyme. ATP + Cob(I)alamin <=> Triphosphate + Cobamide coenzyme (R01492, EC 2.5.1.17). Catalysed by cob(I)alamin adenosyltransferase: 138943186.
- Cobinamide => Adenosyl cobinamide. ATP + Cobinamide <=> Triphosphate + Adenosyl cobinamide (R07268, EC 2.5.1.17). Catalysed by cob(I)alamin adenosyltransferase: 138943186.
